Peptidoglycan biosynthesis in Pseudoxanthomonas wuyuanensis

Class: Cell wall biogenesis. Proteins placed by automatic annotation (unreviewed entries).

Member: D-alanine--D-alanine ligase (EC 6.3.2.4). Genes: ddl (SAMN06296416_10978, A0A286DCE7)
  2 D-alanine + ATP = D-alanyl-D-alanine + ADP + phosphate + H(+) [RHEA:11224]
Member: UDP-N-acetylmuramate dehydrogenase (EC 1.3.1.98). Genes: murB (SAMN06296416_101145, A0A286CVV3)
  UDP-N-acetyl-alpha-D-muramate + NADP(+) = UDP-N-acetyl-3-O-(1-carboxyvinyl)-alpha-D-glucosamine + NADPH + H(+) [RHEA:12248]
Member: UDP-N-acetylmuramoyl-L-alanine--D-glutamate ligase (EC 6.3.2.9); UDP-N-acetylmuramoyl-L-alanine--L-glutamate ligase (EC 6.3.2.53). Genes: murD2 (SAMN06296416_11059, A0A286DD56)
  UDP-N-acetyl-alpha-D-muramoyl-L-alanine + D-glutamate + ATP = UDP-N-acetyl-alpha-D-muramoyl-L-alanyl-D-glutamate + ADP + phosphate + H(+) [RHEA:16429]
  UDP-N-acetyl-alpha-D-muramoyl-L-alanine + L-glutamate + ATP = UDP-N-acetyl-alpha-D-muramoyl-L-alanyl-L-glutamate + ADP + phosphate + H(+) [RHEA:58816]
Member: UDP-N-acetylglucosamine 1-carboxyvinyltransferase (EC 2.5.1.7). Genes: murA (SAMN06296416_110115, A0A286DDF9)
  phosphoenolpyruvate + UDP-N-acetyl-alpha-D-glucosamine = UDP-N-acetyl-3-O-(1-carboxyvinyl)-alpha-D-glucosamine + phosphate [RHEA:18681]
Member: UDP-N-acetylmuramate--L-alanine ligase (EC 6.3.2.8). Genes: murC (SAMN06296416_10977, A0A286DCE1)
  UDP-N-acetyl-alpha-D-muramate + L-alanine + ATP = UDP-N-acetyl-alpha-D-muramoyl-L-alanine + ADP + phosphate + H(+) [RHEA:23372]
Member: UDP-N-acetylmuramoyl-L-alanyl-D-glutamate--2,6-diaminopimelate ligase (EC 6.3.2.13). Genes: murE (SAMN06296416_10972, A0A286DCD3)
  UDP-N-acetyl-alpha-D-muramoyl-L-alanyl-D-glutamate + meso-2,6-diaminopimelate + ATP = UDP-N-acetyl-alpha-D-muramoyl-L-alanyl-gamma-D-glutamyl-meso-2,6-diaminopimelate + ADP + phosphate + H(+) [RHEA:23676]
Member: peptidoglycan glycosyltransferase (EC 2.4.99.28). Genes: SAMN06296416_101469 (A0A286CXK5), SAMN06296416_102295 (A0A286D3G7), mtgA (SAMN06296416_102434, A0A286D4F5), mrdB (SAMN06296416_103109, A0A286D6A7), SAMN06296416_104340 (A0A286D7U7), ftsW (SAMN06296416_10975, A0A286DCD7)
  [GlcNAc-(1->4)-Mur2Ac(oyl-L-Ala-gamma-D-Glu-L-Lys-D-Ala-D-Ala)](n)-di-trans,octa-cis-undecaprenyl diphosphate + beta-D-GlcNAc-(1->4)-Mur2Ac(oyl-L-Ala-gamma-D-Glu-L-Lys-D-Ala-D-Ala)-di-trans,octa-cis-undecaprenyl diphosphate = [GlcNAc-(1->4)-Mur2Ac(oyl-L-Ala-gamma-D-Glu-L-Lys-D-Ala-D-Ala)](n+1)-di-trans,octa-cis-undecaprenyl diphosphate + di-trans,octa-cis-undecaprenyl diphosphate + H(+) [RHEA:23708]
Member: UDP-N-acetylmuramoyl-tripeptide--D-alanyl-D-alanine ligase (EC 6.3.2.10). Genes: murF (SAMN06296416_10973, A0A286DCD6)
  D-alanyl-D-alanine + UDP-N-acetyl-alpha-D-muramoyl-L-alanyl-gamma-D-glutamyl-meso-2,6-diaminopimelate + ATP = UDP-N-acetyl-alpha-D-muramoyl-L-alanyl-gamma-D-glutamyl-meso-2,6-diaminopimeloyl-D-alanyl-D-alanine + ADP + phosphate + H(+) [RHEA:28374]
Member: phospho-N-acetylmuramoyl-pentapeptide-transferase (EC 2.7.8.13). Genes: mraY (SAMN06296416_10974, A0A286DCH3)
  UDP-N-acetyl-alpha-D-muramoyl-L-alanyl-gamma-D-glutamyl-meso-2,6-diaminopimeloyl-D-alanyl-D-alanine + di-trans,octa-cis-undecaprenyl phosphate = di-trans,octa-cis-undecaprenyl diphospho-N-acetyl-alpha-D-muramoyl-L-alanyl-D-glutamyl-meso-2,6-diaminopimeloyl-D-alanyl-D-alanine + UMP [RHEA:28386]
Member: undecaprenyldiphospho-muramoylpentapeptide beta-N-acetylglucosaminyltransferase (EC 2.4.1.227). Genes: murG (SAMN06296416_10976, A0A286DCG2)
  di-trans,octa-cis-undecaprenyl diphospho-N-acetyl-alpha-D-muramoyl-L-alanyl-D-glutamyl-meso-2,6-diaminopimeloyl-D-alanyl-D-alanine + UDP-N-acetyl-alpha-D-glucosamine = di-trans,octa-cis-undecaprenyl diphospho-[N-acetyl-alpha-D-glucosaminyl-(1->4)]-N-acetyl-alpha-D-muramoyl-L-alanyl-D-glutamyl-meso-2,6-diaminopimeloyl-D-alanyl-D-alanine + UDP + H(+) [RHEA:31227]
Member: UDP-N-acetyl-alpha-D-muramoyl-L-alanyl-L-glutamate epimerase (EC 5.1.1.23). Genes: murL (SAMN06296416_11060, A0A286DD47)
  UDP-N-acetyl-alpha-D-muramoyl-L-alanyl-L-glutamate + ATP + H2O = UDP-N-acetyl-alpha-D-muramoyl-L-alanyl-D-glutamate + AMP + diphosphate + H(+) [RHEA:58812]
Other members. Genes: SAMN06296416_101156 (A0A286CVX0), SAMN06296416_103112 (A0A286D675), murJ (SAMN06296416_106291, A0A286D9K6), ftsI (SAMN06296416_10971, A0A286DCE9)
